Organism: Methylocaldum marinum S8, genome GCF_003584645.1 (Gammaproteobacteria); 7 of 8 orthologous groups of one pathway present.

- CysN, Sulfate adenylyltransferase large subunit (COG2895; EC 2.7.7.4): sS8_RS08225 (WP_119629238.1, 550 aa)
  sulfate + ATP + H(+) = adenosine 5'-phosphosulfate + diphosphate
- CysC, Adenylylsulfate kinase (COG0529; EC 2.7.1.25): sS8_RS08225 (WP_119629238.1, 550 aa), sS8_RS13280 (WP_119630055.1, 197 aa)
  adenosine 5'-phosphosulfate + ATP = 3'-phosphoadenylyl sulfate + ADP + H(+)
- CysH, Phosphoadenylyl sulfate (PAPS) reductase (COG0175; EC 1.8.4.8): sS8_RS08230 (WP_119629239.1, 302 aa), sS8_RS22635 (WP_119631755.1, 245 aa)
  [thioredoxin]-disulfide + sulfite + adenosine 3',5'-bisphosphate + 2 H(+) = [thioredoxin]-dithiol + 3'-phosphoadenylyl sulfate
- CysJ, Sulfite reductase alpha subunit (flavoprotein) (COG0369; EC 1.8.1.2): sS8_RS10815 (WP_119629656.1, 597 aa)
  hydrogen sulfide + 3 NADP(+) + 3 H2O = sulfite + 3 NADPH + 4 H(+)
- CysI, Sulfite reductase beta subunit (hemoprotein) (COG0155; EC 1.8.1.2): sS8_RS10810 (WP_119629655.1, 566 aa), sS8_RS22590 (WP_119631747.1, 549 aa)
  hydrogen sulfide + 3 NADP(+) + 3 H2O = sulfite + 3 NADPH + 4 H(+)
- CysE, Serine acetyltransferase (COG1045; EC 2.3.1.30): sS8_RS17640 (WP_119630907.1, 252 aa), sS8_RS25005 (WP_119632136.1, 318 aa), sS8_RS26195 (WP_119632333.1, 275 aa)
  L-serine + acetyl-CoA = O-acetyl-L-serine + CoA
- CysK, Cysteine synthase (COG0031; EC 2.5.1.47): sS8_RS10760 (WP_179952410.1, 296 aa), sS8_RS25010 (WP_119633004.1, 325 aa)
  O-acetyl-L-serine + hydrogen sulfide = L-cysteine + acetate
Not found in this genome: MET3 (COG2046)

Pathway or system: Cysteine biosynthesis.
